L-histidine degradation into L-glutamate in Cupriavidus gilardii J11

Class: Amino-acid degradation. Proteins placed by automatic annotation (unreviewed entries).

Sub-pathway: N-formimidoyl-L-glutamate from L-histidine
Step 1 of 3: histidine ammonia-lyase (EC 4.3.1.3). Genes: hutH (L602_002800000060, A0A562BG54)
  L-histidine = trans-urocanate + NH4(+) [RHEA:21232]
Step 2 of 3: urocanate hydratase (EC 4.2.1.49). Genes: hutU (L602_002800000070, A0A562BGD8)
  4-imidazolone-5-propanoate = trans-urocanate + H2O [RHEA:13101]
Step 3 of 3: imidazolonepropionase (EC 3.5.2.7). Genes: hutI (L602_002800000090, A0A562BH43)
  4-imidazolone-5-propanoate + H2O = N-formimidoyl-L-glutamate [RHEA:23660]
